Glutamate metabolism in Brevundimonas viscosa CGMCC 1 10683
Subsystem of EMBL GEMs Brevundimonas viscosa CGMCC 1 10683, a genome-scale metabolic model of Brevundimonas viscosa CGMCC 1 10683. It holds 3 reactions and 3 genes.
The model file names no subsystems; reactions are grouped by the subsystem or pathway that their identifiers have in BiGG, VMH, KEGG or MetaCyc, so a group may be only a fragment of its pathway.

- ATP + L-Glutamate + Ammonium -> ADP + L-Glutamine + H+ + Phosphate in the cytosol. Glutamine synthetase (EC 6.3.1.2), encoded by WP_092310226.1.
- L-Glutamine + H2O -> L-Glutamate + Ammonium in the cytosol. Glutaminase (EC 6.3.5.5), encoded by WP_092307411.1.
- L-Glutamate + H2O + NAD+ -> 2-Oxoglutarate + H+ + NADH + Ammonium in the cytosol. Glutamate dehydrogenase  NAD (EC 1.4.1.4), encoded by WP_092306879.1.

Genes: WP_092310226.1, WP_092306879.1, WP_092307411.1